# Chromatin organisation > nucleosome remodeling > other chromatin remodeling activities > SSO1653-like group > chromatin remodeling factor (ERCC6)

Organism: Spirodela polyrhiza
Source: MapMan bin assignment (PLAZA 5.0)

Genes assigned to this bin (3):
- Spipo4G0099300
- Spipo1G0005500
- Spipo14G0047900

Identifier: 12.4.8.2.3
Parent bin: Chromatin organisation > nucleosome remodeling > other chromatin remodeling activities > SSO1653-like group
